Organism: Calotropis gigantea
Source: CgiganteaCyc enzyme list, placed on PMN pathways by enzyme name (computationally predicted pathway/genome database)

Reactions in order:
1. an acetoacetyl-[acp] + NADPH + H+ => a (3R)-3-hydroxybutanoyl-[acp] + NADP+ (EC 1.1.1.100)
   no enzyme is linked to this step in the database
2. a (3R)-3-hydroxybutanoyl-[acp] => H2O + a (2E)-but-2-enoyl-[acp] (EC 4.2.1.59)
   no enzyme is linked to this step in the database
3. a (2E)-but-2-enoyl-[acp] + NADPH + H+ => a butanoyl-[acp] + NADP+ (EC 1.3.1.39, 1.3.1.10)
   no enzyme is linked to this step in the database
4. a butanoyl-[acp] + a malonyl-[acp] + H+ => a 3-oxohexanoyl-[acp] + CO2 + a soluble [acyl-carrier protein] (EC 2.3.1.179, 2.3.1.41)
   no enzyme is linked to this step in the database
5. a 3-oxohexanoyl-[acp] + NADPH + H+ => a (3R)-3-hydroxyhexanoyl-[acp] + NADP+ (EC 1.1.1.100)
   no enzyme is linked to this step in the database
6. a (3R)-3-hydroxyhexanoyl-[acp] => a (2E)-hex-2-enoyl-[acp] + H2O (EC 4.2.1.59)
   no enzyme is linked to this step in the database
7. a (2E)-hex-2-enoyl-[acp] + NADPH + H+ => a hexanoyl-[acp] + NADP+ (EC 1.3.1.39, 1.3.1.10)
   no enzyme is linked to this step in the database
8. a hexanoyl-[acp] + a malonyl-[acp] + H+ => a 3-oxooctanoyl-[acp] + CO2 + a soluble [acyl-carrier protein] (EC 2.3.1.179, 2.3.1.41)
   no enzyme is linked to this step in the database
9. a 3-oxooctanoyl-[acp] + NADPH + H+ => a (3R)-3-hydroxyoctanoyl-[acp] + NADP+ (EC 1.1.1.100)
   no enzyme is linked to this step in the database
10. a (3R)-3-hydroxyoctanoyl-[acp] => a (2E)-oct-2-enoyl-[acp] + H2O (EC 4.2.1.59)
   no enzyme is linked to this step in the database
11. a (2E)-oct-2-enoyl-[acp] + NADPH + H+ => an octanoyl-[acp] + NADP+ (EC 1.3.1.39, 1.3.1.10)
   no enzyme is linked to this step in the database
12. an octanoyl-[acp] + a malonyl-[acp] + H+ => a 3-oxodecanoyl-[acp] + CO2 + a soluble [acyl-carrier protein] (EC 2.3.1.179, 2.3.1.41)
   no enzyme is linked to this step in the database
13. a 3-oxodecanoyl-[acp] + NADPH + H+ => a (3R)-3-hydroxydecanoyl-[acp] + NADP+ (EC 1.1.1.100)
   no enzyme is linked to this step in the database
14. a (3R)-3-hydroxydecanoyl-[acp] => a (2E)-dec-2-enoyl-[acp] + H2O (EC 4.2.1.59)
   no enzyme is linked to this step in the database
15. a (2E)-dec-2-enoyl-[acp] + NADPH + H+ => a decanoyl-[acp] + NADP+ (EC 1.3.1.104, 1.3.1.10, 1.3.1.39)
   no enzyme is linked to this step in the database
16. a decanoyl-[acp] + a malonyl-[acp] + H+ => a 3-oxododecanoyl-[acp] + CO2 + a soluble [acyl-carrier protein] (EC 2.3.1.179, 2.3.1.41)
   no enzyme is linked to this step in the database
17. a 3-oxododecanoyl-[acp] + NADPH + H+ => a (3R)-3-hydroxydodecanoyl-[acp] + NADP+ (EC 1.1.1.100)
   no enzyme is linked to this step in the database
18. a (3R)-3-hydroxydodecanoyl-[acp] => a (2E)-dodec-2-enoyl-[acp] + H2O (EC 4.2.1.59)
   no enzyme is linked to this step in the database
19. a (2E)-dodec-2-enoyl-[acp] + NADPH + H+ => a dodecanoyl-[acp] + NADP+ (EC 1.3.1.104, 1.3.1.10, 1.3.1.39)
   no enzyme is linked to this step in the database
20. a dodecanoyl-[acp] + a malonyl-[acp] + H+ => a 3-oxotetradecanoyl-[acp] + CO2 + a soluble [acyl-carrier protein] (EC 2.3.1.41, 2.3.1.179)
   no enzyme is linked to this step in the database
21. a 3-oxotetradecanoyl-[acp] + NADPH + H+ => a (3R)-3-hydroxytetradecanoyl-[acp] + NADP+ (EC 1.1.1.100)
   no enzyme is linked to this step in the database
22. a (3R)-3-hydroxytetradecanoyl-[acp] => a (2E)-tetradec-2-enoyl-[acp] + H2O (EC 4.2.1.59)
   no enzyme is linked to this step in the database
23. a (2E)-tetradec-2-enoyl-[acp] + NADPH + H+ => a myristoyl-[acp] + NADP+ (EC 1.3.1.104, 1.3.1.10, 1.3.1.39)
   no enzyme is linked to this step in the database
24. a myristoyl-[acp] + a malonyl-[acp] + H+ => a 3-oxohexadecanoyl-[acp] + CO2 + a soluble [acyl-carrier protein] (EC 2.3.1.179, 2.3.1.41)
   no enzyme is linked to this step in the database
25. a 3-oxohexadecanoyl-[acp] + NADPH + H+ => a (3R)-3-hydroxyhexadecanoyl-[acp] + NADP+ (EC 1.1.1.100)
   no enzyme is linked to this step in the database
26. a (3R)-3-hydroxyhexadecanoyl-[acp] => H2O + a (2E)-hexadec-2-enoyl-[acp] (EC 4.2.1.59)
   no enzyme is linked to this step in the database
27. a (2E)-hexadec-2-enoyl-[acp] + NADPH + H+ => a palmitoyl-[acp] + NADP+ (EC 1.3.1.104, 1.3.1.10, 1.3.1.39)
   no enzyme is linked to this step in the database
28. a palmitoyl-[acp] + H2O => palmitate + a soluble [acyl-carrier protein] + H+ (EC 3.1.2.14)
   no enzyme is linked to this step in the database
29. palmitate + coenzyme A + ATP => palmitoyl-CoA + diphosphate + AMP (EC 6.2.1.3)
   enzyme: palmitate-CoA ligase, encoded by CAL_G013158, CAL_G003264, CAL_G008590, CAL_G003344, CAL_G005390, CAL_G004487, CAL_G016785, CAL_G011420

Genes (8): CAL_G013158, CAL_G003264, CAL_G008590, CAL_G003344, CAL_G005390, CAL_G004487, CAL_G016785, CAL_G011420

Pathway name: palmitate biosynthesis III

Identifier: PWY-8279
Pathway class: Palmitate Biosynthesis
Linked pathways: an acetoacetyl-[acp] -> fatty acid biosynthesis initiation I
Evidence in the reference record: computational
